Organism: Bizionia paragorgiae. Proteins placed by automatic annotation (unreviewed entries).

Sub-pathway: D-glyceraldehyde 3-phosphate and glycerone phosphate from D-glucose
Step 2 of 4: glucose-6-phosphate isomerase (EC 5.3.1.9). Genes: pgi (SAMN04487990_10764, A0A1H3YRX6)
  alpha-D-glucose 6-phosphate = beta-D-fructose 6-phosphate [RHEA:11816]
Step 3 of 4: 6-phosphofructokinase (EC 2.7.1.11). Genes: pfkA (SAMN04487990_10452, A0A1H3WXJ3)
  beta-D-fructose 6-phosphate + ATP = beta-D-fructose 1,6-bisphosphate + ADP + H(+) [RHEA:16109]
Step 4 of 4: fructose-bisphosphate aldolase (EC 4.1.2.13). Genes: SAMN04487990_1158 (A0A1H4BJW3)
  beta-D-fructose 1,6-bisphosphate = D-glyceraldehyde 3-phosphate + dihydroxyacetone phosphate [RHEA:14729]

Sub-pathway: D-glyceraldehyde 3-phosphate from glycerone phosphate
Step 1 of 1: triose-phosphate isomerase (EC 5.3.1.1). Genes: tpiA (SAMN04487990_101235, A0A1H3VKF8)
  D-glyceraldehyde 3-phosphate = dihydroxyacetone phosphate [RHEA:18585]

Sub-pathway: pyruvate from D-glyceraldehyde 3-phosphate
Step 2 of 5: phosphoglycerate kinase (EC 2.7.2.3). Genes: pgk (SAMN04487990_102196, A0A1H3W3I7)
  (2R)-3-phosphoglycerate + ATP = (2R)-3-phospho-glyceroyl phosphate + ADP [RHEA:14801]
Step 3 of 5: phosphoglycerate mutase (2,3-diphosphoglycerate-dependent) (EC 5.4.2.11); phosphoglycerate mutase (2,3-diphosphoglycerate-independent) (EC 5.4.2.12). Genes: gpmI (SAMN04487990_11551, A0A1H4BN11)
  (2R)-2-phosphoglycerate = (2R)-3-phosphoglycerate [RHEA:15901]
Step 4 of 5: phosphopyruvate hydratase (EC 4.2.1.11). Genes: eno (SAMN04487990_10934, A0A1H3ZSG2)
  (2R)-2-phosphoglycerate = phosphoenolpyruvate + H2O [RHEA:10164]
Step 5 of 5: pyruvate kinase (EC 2.7.1.40). Genes: SAMN04487990_1195 (A0A1H4CB60)
  pyruvate + ATP = phosphoenolpyruvate + ADP + H(+) [RHEA:18157]

Pathway: glycolysis (carbohydrate degradation) in Bizionia paragorgiae.
